TRNA-queuosine biosynthesis in Cognatiyoonia sediminum

Class: tRNA modification. Proteins placed by automatic annotation (unreviewed entries).

Member: tRNA-guanosine(34) preQ1 transglycosylase (EC 2.4.2.29). Genes: tgt (SAMN05444003_0319, A0A1M5LJ02)
  7-aminomethyl-7-carbaguanine + guanosine(34) in tRNA = 7-aminomethyl-7-carbaguanosine(34) in tRNA + guanine [RHEA:24104]
Member: S-adenosylmethionine:tRNA ribosyltransferase-isomerase (EC 2.4.99.17). Genes: queA (SAMN05444003_0352, A0A1M5LKY3)
  7-aminomethyl-7-carbaguanosine(34) in tRNA + S-adenosyl-L-methionine = epoxyqueuosine(34) in tRNA + adenine + L-methionine + 2 H(+) [RHEA:32155]
Member: epoxyqueuosine reductase (EC 1.17.99.6). Genes: queG (SAMN05444003_2097, A0A1M5Q789)
  epoxyqueuosine(34) in tRNA + AH2 = queuosine(34) in tRNA + A + H2O [RHEA:32159]
